One subsystem of EMBL GEMs Gordonia hirsuta DSM 44140 NBRC 16056, a genome-scale metabolic model of Gordonia hirsuta DSM 44140 NBRC 16056: 5 reactions and 6 genes.
The model file names no subsystems; reactions are grouped by the subsystem or pathway that their identifiers have in BiGG, VMH, KEGG or MetaCyc, so a group may be only a fragment of its pathway.

1. Glutaminase, EC 6.3.5.5
   L-Glutamine + H2O -> L-Glutamate + Ammonium  (cytosol)
   Genes: WP_005936244.1

2. Glutamate Decarboxylase, EC 4.1.1.15
   L-Glutamate + H+ -> 4-Aminobutanoate + CO2  (cytosol)
   Genes: WP_005938363.1

3. Glutamate dehydrogenase  NAD, EC 1.4.1.4
   L-Glutamate + H2O + NAD+ -> 2-Oxoglutarate + H+ + NADH + Ammonium  (cytosol)
   Genes: WP_005939934.1

4. Glutamate dehydrogenase (NADP), EC 1.4.1.4
   L-Glutamate + H2O + NADP+ <-> 2-Oxoglutarate + H+ + NADPH + Ammonium  (cytosol)
   Genes: WP_005940327.1

5. Glutamate synthase (NADPH), EC 1.4.1.13
   2-Oxoglutarate + L-Glutamine + H+ + NADPH -> 2 L-Glutamate + NADP+  (cytosol)
   Genes: WP_005940291.1 and WP_005940294.1

Genes: WP_005938363.1, WP_005939934.1, WP_005940327.1, WP_005936244.1, WP_005940291.1, WP_005940294.1

Subsystem: Glutamate metabolism